GDP-L-fucose biosynthesis via de novo pathway in Pacificitalea manganoxidans

Class: Nucleotide-sugar biosynthesis. Proteins placed by automatic annotation (unreviewed entries).

Sub-pathway: GDP-L-fucose from GDP-alpha-D-mannose
Step 2 of 2: GDP-L-fucose synthase (EC 1.1.1.271). Genes: fcl (CBW24_17535, A0A291M5D7)
  GDP-beta-L-fucose + NADP(+) = GDP-4-dehydro-alpha-D-rhamnose + NADPH + H(+) [RHEA:18885]
